Carbohydrate-active enzymes of one genome, by CAZy family (locus or protein name [GenBank protein]).
Glycoside Hydrolases (GH) in 3 proteins; GlycosylTransferases (GT) in 25 proteins; Carbohydrate Esterases (CE) in 1 proteins; Carbohydrate-Binding Modules (CBM) in 1 proteins

GH23
  CGZ78_04090 [ASN49866.1]
GH23+CBM50
  CGZ78_03150 [ASN49698.1]
GHnc
  CGZ78_07365 [ASN50468.1]
GT2
  CGZ78_06935 [ASN50388.1]
  CGZ78_05610 [ASN50142.1]
  CGZ78_05520 [ASN50128.1]
  CGZ78_06940 [ASN50389.1]
GT2+GT2
  CGZ78_05555 [ASN50135.1]
GT4
  CGZ78_05515 [ASN50127.1]
  CGZ78_05505 [ASN50125.1]
  CGZ78_05525 [ASN50129.1]
GT8
  CGZ78_06945 [ASN50390.1]
GT9
  CGZ78_05615 (WaaF) [ASN50143.1]
  CGZ78_05545 (WaaC) [ASN50133.1]
GT19
  CGZ78_01410 [ASN49387.1]
GT25
  CGZ78_05620 [ASN50144.1]
GT28
  CGZ78_05075 (MurG) [ASN50044.1]
GT30
  CGZ78_03430 [ASN49749.1]
GT42
  CGZ78_05580 [ASN50138.1]
GT51
  CGZ78_00215 [ASN49171.1]
  CGZ78_02470 [ASN49576.1]
GT66
  CGZ78_05510 [ASN50126.1]
GT82
  CGZ78_05570 [ASN50137.1]
GT107+GT107
  CGZ78_06850 [ASN50373.1]
GT119
  CGZ78_06285 [ASN50272.1]
  CGZ78_05070 (FtsW) [ASN50043.1]
GTnc
  CGZ78_06955 [ASN50675.1]
  CGZ78_06435 (PseG) [ASN50296.1]
CE11
  CGZ78_00700 [ASN49260.1]

Name of this entry: Campylobacter jejuni 81-176_G1_B0.